Pathway: Base excision repair - Hydrogenophaga taeniospiralis
KEGG pathway htn03410
Organism: Hydrogenophaga taeniospiralis (Prokaryotes > Bacteria > Betaproteobacteria > Hydrogenophaga)
Genes are placed on KEGG's reference pathway by orthology. The organism may not use every step.
Class: Genetic Information Processing > Replication and repair

Base excision repair (BER) is the predominant DNA damage repair pathway for the processing of small base lesions, derived from oxidation and alkylation damages. BER is normally defined as DNA repair initiated by lesion-specific DNA glycosylases and completed by either of the two sub-pathways: short-patch BER where only one nucleotide is replaced and long-patch BER where 2-13 nucleotides are replaced. Each sub-pathway of BER relies on the formation of protein complexes that assemble at the site of the DNA lesion and facilitate repair in a coordinated fashion. This process of complex formation appears to provide an increase in specificity and efficiency to the BER pathway, thereby facilitating the maintenance of genome integrity by preventing the accumulation of highly toxic repair intermediates.

Genes
- nth (KI616_14365): endonuclease III [K10773; EC 3.2.2.-, 4.2.99.18]
- KI616_24315: uracil-DNA glycosylase [K03648; EC 3.2.2.27]
- mutY (KI616_07485): A/G-specific adenine glycosylase [K03575; EC 3.2.2.31]
- mutM (KI616_07475): bifunctional DNA-formamidopyrimidine glycosylase/DNA-(apurinic or apyrimidinic site) lyase [K10563; EC 3.2.2.23, 4.2.99.18]
- KI616_10640: DNA-3-methyladenine glycosylase 2 family protein [K01247; EC 3.2.2.21]
- KI616_08340: helix-turn-helix domain-containing protein [K13529; EC 3.2.2.21]
- KI616_25435: uracil-DNA glycosylase [K21929; EC 3.2.2.27]
- xth (KI616_01700): exodeoxyribonuclease III [K01142; EC 3.1.11.2]
- xth (KI616_09560): exodeoxyribonuclease III [K01142; EC 3.1.11.2]
- polA (KI616_16485): DNA polymerase I [K02335; EC 2.7.7.7]
- recJ (KI616_22480): single-stranded-DNA-specific exonuclease RecJ [K07462; EC 3.1.-.-]
- ligA (KI616_12755): NAD-dependent DNA ligase LigA [K01972; EC 6.5.1.2]
- ligA (KI616_15920): NAD-dependent DNA ligase LigA [K01972; EC 6.5.1.2]
